Cell wall organisation > hemicellulose > xylan > biosynthesis > xylosyltransferase activities > xylosyltransferase (IRX14)
Citrus clementina, MapMan bin assignment (PLAZA 5.0)

Identifier: 21.2.2.1.3.3
Parent bin: Cell wall organisation > hemicellulose > xylan > biosynthesis > xylosyltransferase activities

Genes assigned to this bin (1):
- LOC18035712 (probable beta-1,4-xylosyltransferase IRX14H)
